# Listeria monocytogenes serotype 1/2a str. 08-6997

Carbohydrate-active enzymes of this genome, by CAZy family (locus or protein name [GenBank protein]).
Taxonomy ID: 1196184
Lineage: cellular organisms; Bacteria; Bacillati; Bacillota; Bacilli; Caryophanales; Listeriaceae; Listeria; Listeria monocytogenes; Listeria monocytogenes serotype 1/2a
Glycoside Hydrolases (GH) in 52 proteins; GlycosylTransferases (GT) in 20 proteins; Carbohydrate Esterases (CE) in 3 proteins; Auxiliary Activitys (AA) in 1 proteins; Carbohydrate-Binding Modules (CBM) in 11 proteins

GH1 (11): A431_0414 [AHF34091.1]; A431_3047 [AHF36656.1]; A431_0815 [AHF34491.1]; A431_0354 (LacG) [AHF34031.1]; A431_0086 (BglA) [AHF33768.1]; A431_0096 [AHF33778.1]; A431_0365 (BglH) [AHF34042.1]; A431_0607 [AHF34284.1]; A431_0324 [AHF34001.1]; A431_0313 [AHF33990.1]; A431_0994 [AHF34666.1]
GH3 (2): A431_0079 [AHF33761.1]; A431_1939 [AHF35583.1]
GH4 (2): A431_0569 [AHF34246.1]; A431_0554 [AHF34231.1]
GH13 (7): A431_0018 (YcjM) [AHF33700.1]; A431_0307 (GtfA) [AHF33984.1]; A431_0933 (TreC) [AHF34609.1]; A431_0124 [AHF33806.1]; A431_1381 (Trec-2) [AHF35051.1]; A431_0306 [AHF33983.1]; A431_2878 [AHF36488.1]
GH18 (1): A431_2096 [AHF35737.1]
GH18+CBM5 (1): A431_2955 (ChiB) [AHF36565.1]
GH23 (1): A431_0794 [AHF34470.1]
GH31 (2): A431_2879 [AHF36489.1]; A431_2880 [AHF36490.1]
GH31+CBM35 (1): A431_2680 [AHF36296.1]
GH31+CBM35+CBM35+CBM61 (1): A431_2678 [AHF36294.1]
GH38 (5): A431_2228 [AHF35869.1]; A431_0443 [AHF34120.1]; A431_0125 [AHF33807.1]; A431_2229 [AHF35870.1]; A431_0470 [AHF34147.1]
GH65 (2): A431_2341 [AHF35981.1]; A431_0025 [AHF33707.1]
GH73 (5): A431_2428 [AHF36063.1]; A431_0268 [AHF33950.1]; A431_1280 [AHF34951.1]; A431_1155 [AHF34826.1]; A431_1279 [AHF34950.1]
GH73+CBM50+CBM50+CBM50+CBM50 (1): A431_0169 (MurA) [AHF33851.1]
GH76 (1): A431_0841 [AHF34517.1]
GH94 (1): A431_1938 [AHF35582.1]
GH125 (2): A431_0837 [AHF34513.1]; A431_2227 [AHF35868.1]
GH126 (1): A431_2127 [AHF35768.1]
GH130 (1): A431_0935 [AHF34611.1]
GH140 (1): A431_1115 [AHF34786.1]
GH170 (1): A431_1928 [AHF35572.1]
GHnc (1): A431_1355 [AHF35025.1]
GT2 (8): A431_0562 [AHF34239.1]; A431_1169 [AHF34840.1]; A431_0765 [AHF34441.1]; A431_2785 [AHF36400.1]; A431_1159 [AHF34830.1]; A431_0525 [AHF34202.1]; A431_1009 [AHF34681.1]; A431_1170 [AHF34841.1]
GT4 (2): A431_2789 [AHF36404.1]; A431_2790 [AHF36405.1]
GT26 (1): A431_2756 [AHF36371.1]
GT28 (1): A431_2250 (MurG) [AHF35891.1]
GT51 (2): A431_2106 (PbpA) [AHF35747.1]; A431_2454 [AHF36089.1]
GT108 (1): A431_0934 [AHF34610.1]
GT119 (5): A431_1150 [AHF34821.1]; A431_0172 [AHF33854.1]; A431_2660 (RodA) [AHF36276.1]; A431_0173 [AHF33855.1]; A431_2661 [AHF36277.1]
CE4 (1): A431_0456 [AHF34133.1]
CE9 (2): A431_2328 (NagA) [AHF35968.1]; A431_1033 (NagA) [AHF34704.1]
AA10+CBM5+CBM5 (1): A431_2702 [AHF36317.1]
CBM34+GH13 (1): A431_2346 [AHF35986.1]
CBM50 (2): A431_2155 [AHF35796.1]; A431_0952 [AHF34628.1]
CBM50+CBM50 (2): A431_2757 [AHF36372.1]; A431_0615 (IaP) [AHF34292.1]